EMBL GEMs Deferribacter desulfuricans SSM1: Transport, Inner Membrane
Organism: Deferribacter desulfuricans SSM1
88 reactions and 31 genes.
The model file names no subsystems; reactions are grouped by the subsystem or pathway that their identifiers have in BiGG, VMH, KEGG or MetaCyc, so a group may be only a fragment of its pathway.

1. 1,2 diacylglycerol transport via flipping (periplasm to cytoplasm, n-C12:0) (12DGR120tipp)
   1,2-Diacyl-sn-glycerol (didodecanoyl, n-C12:0) [periplasm] → 1,2-Diacyl-sn-glycerol (didodecanoyl, n-C12:0) [cytosol]

2. 1,2 diacylglycerol transport via flipping (periplasm to cytoplasm, n-C14:0) (12DGR140tipp)
   1,2-Diacyl-sn-glycerol (ditetradecanoyl, n-C14:0) [periplasm] → 1,2-Diacyl-sn-glycerol (ditetradecanoyl, n-C14:0) [cytosol]

3. 1,2 diacylglycerol transport via flipping (periplasm to cytoplasm, n-C14:1) (12DGR141tipp)
   1,2-Diacyl-sn-glycerol (ditetradec-7-enoyl, n-C14:1) [periplasm] → 1,2-Diacyl-sn-glycerol (ditetradec-7-enoyl, n-C14:1) [cytosol]

4. 1,2 diacylglycerol transport via flipping (periplasm to cytoplasm, n-C16:0) (12DGR160tipp)
   1,2-Diacyl-sn-glycerol (dihexadecanoyl, n-C16:0) [periplasm] → 1,2-Diacyl-sn-glycerol (dihexadecanoyl, n-C16:0) [cytosol]

5. 1,2 diacylglycerol transport via flipping (periplasm to cytoplasm, n-C16:1) (12DGR161tipp)
   1,2-Diacyl-sn-glycerol (dihexadec-9-enoyl, n-C16:1) [periplasm] → 1,2-Diacyl-sn-glycerol (dihexadec-9-enoyl, n-C16:1) [cytosol]

6. 1,2 diacylglycerol transport via flipping (periplasm to cytoplasm, n-C18:0) (12DGR180tipp)
   1,2-Diacyl-sn-glycerol (dioctadecanoyl, n-C18:0) [periplasm] → 1,2-Diacyl-sn-glycerol (dioctadecanoyl, n-C18:0) [cytosol]

7. 1,2 diacylglycerol transport via flipping (periplasm to cytoplasm, n-C18:1) (12DGR181tipp)
   1,2-Diacyl-sn-glycerol (dioctadec-11-enoyl, n-C18:1) [periplasm] → 1,2-Diacyl-sn-glycerol (dioctadec-11-enoyl, n-C18:1) [cytosol]

8. 2-Acyl-sn-glycero-3-phosphatidate (n-C14:0) transporter via facilitated diffusion (periplasm) (2AGPA140tipp)
   2-tetradecanoyl-sn-glycerol 3-phosphate [periplasm] → 2-tetradecanoyl-sn-glycerol 3-phosphate [cytosol]

9. 2-Acyl-sn-glycero-3-phosphatidate (n-C16:0) transporter via facilitated diffusion (periplasm) (2AGPA160tipp)
   2-hexadecanoyl-sn-glycerol 3-phosphate [periplasm] → 2-hexadecanoyl-sn-glycerol 3-phosphate [cytosol]

10. 2-Acyl-sn-glycero-3-phosphatidate (n-C18:0) transporter via facilitated diffusion (periplasm) (2AGPA180tipp)
   2-octadecanoyl-sn-glycerol 3-phosphate [periplasm] → 2-octadecanoyl-sn-glycerol 3-phosphate [cytosol]

11. 2-Acyl-sn-glycero-3-phosphatidate (n-C18:1) transporter via facilitated diffusion (periplasm) (2AGPA181tipp)
   2-octadec-11-enoyl-sn-glycerol 3-phosphate [periplasm] → 2-octadec-11-enoyl-sn-glycerol 3-phosphate [cytosol]

12. 2-Acyl-sn-glycero-3-phosphoethanolamine (n-C14:0) transporter via facilitated diffusion (periplasm) (2AGPE140tipp)
   2-Acyl-sn-glycero-3-phosphoethanolamine (n-C14:0) [periplasm] → 2-Acyl-sn-glycero-3-phosphoethanolamine (n-C14:0) [cytosol]

13. 2-Acyl-sn-glycero-3-phosphoethanolamine (n-C14:1) transporter via facilitated diffusion (periplasm) (2AGPE141tipp)
   2-Acyl-sn-glycero-3-phosphoethanolamine (n-C14:1) [periplasm] → 2-Acyl-sn-glycero-3-phosphoethanolamine (n-C14:1) [cytosol]

14. 2-Acyl-sn-glycero-3-phosphoethanolamine (n-C18:1) transporter via facilitated diffusion (periplasm) (2AGPE181tipp)
   2-Acyl-sn-glycero-3-phosphoethanolamine (n-C18:1) [periplasm] → 2-Acyl-sn-glycero-3-phosphoethanolamine (n-C18:1) [cytosol]

15. 2-Acyl-sn-glycero-3-phosphoglycerol (n-C16:1) transporter via facilitated diffusion (periplasm) (2AGPG161tipp)
   2-Acyl-sn-glycero-3-phosphoglycerol (n-C16:1) [periplasm] → 2-Acyl-sn-glycero-3-phosphoglycerol (n-C16:1) [cytosol]

16. 4-hydroxybenzoaldehyde transport in via proton symport  (periplasm) (4HBALDt2pp)
   H+ [periplasm] + 4-Hydroxybenzaldehyde [periplasm] → H+ [cytosol] + 4-Hydroxybenzaldehyde [cytosol]

17. 4 hydroxyphenylacetate transport in via proton symport periplasm (4HOXPACt2pp)
   H+ [periplasm] + 4-Hydroxyphenylacetate [periplasm] → H+ [cytosol] + 4-Hydroxyphenylacetate [cytosol]
   Genes: WP_013007652.1

18. Acetate reversible transport via proton symport (periplasm) (ACt2rpp)
   Acetate [periplasm] + H+ [periplasm] ⇌ Acetate [cytosol] + H+ [cytosol]
   Genes: WP_041223687.1

19. Na+/Acetate symport (periplasm) (ACt4pp)
   Acetate [periplasm] + Sodium [periplasm] ⇌ Acetate [cytosol] + Sodium [cytosol]
   Genes: WP_041223687.1

20. D-alanyl-D-alanine (DalaDala) transport via ABC system (periplasm) (ALAALAabcpp)
   ATP [cytosol] + H2O [cytosol] + D-Alanyl-D-alanine [periplasm] → ADP [cytosol] + D-Alanyl-D-alanine [cytosol] + H+ [cytosol] + Phosphate [cytosol]
   Genes: WP_013008758.1 and WP_013008759.1 and WP_013008760.1 and WP_013008761.1 and WP_013008762.1

21. Arsenite transporter via sodium antiport (periplasm) (ASO3t4pp)
   Arsenite [cytosol] + Sodium [periplasm] → Sodium [cytosol] + Arsenite [periplasm]
   Genes: WP_013008159.1

22. Arsenite efflux via ATP hydrolysis (periplasm) (ASO3t8pp), EC 3.6.3.16
   Arsenite [cytosol] + ATP [cytosol] + H2O [cytosol] → ADP [cytosol] + H+ [cytosol] + Phosphate [cytosol] + Arsenite [periplasm]
   Genes: WP_013008854.1

23. Butanol transport via proton symport (periplasm) (BTOHt2rpp)
   H+ [periplasm] + Butanol [periplasm] ⇌ H+ [cytosol] + Butanol [cytosol]

24. Butyrate transport via proton symport, reversible (periplasm) (BUTt2rpp)
   Butyrate (n-C4:0) [periplasm] + H+ [periplasm] ⇌ Butyrate (n-C4:0) [cytosol] + H+ [cytosol]
   Genes: WP_041223687.1

25. Butyrate transport via sodium symport (periplasm) (BUTt4pp)
   Butyrate (n-C4:0) [periplasm] + Sodium [periplasm] → Butyrate (n-C4:0) [cytosol] + Sodium [cytosol]
   Genes: WP_041223687.1

26. Benzaldehyde transport in via proton symport (periplasm) (BZALt2pp)
   H+ [periplasm] + Benzaldehyde [periplasm] → H+ [cytosol] + Benzaldehyde [cytosol]

27. L-Cysteinylglycine (Cys-Gly) transport via ABC system (periplasm) (CGLYabcpp)
   ATP [cytosol] + H2O [cytosol] + Cys-Gly [periplasm] → ADP [cytosol] + Cys-Gly [cytosol] + H+ [cytosol] + Phosphate [cytosol]
   Genes: WP_013008758.1 and WP_013008759.1 and WP_013008760.1 and WP_013008761.1 and WP_013008762.1

28. CO2 transporter via diffusion (periplasm) (CO2tpp)
   CO2 [periplasm] ⇌ CO2 [cytosol]
   Genes: none (spontaneous)

29. D-alanine transport in via proton symport (periplasm) (DALAt2pp)
   D-Alanine [periplasm] + H+ [periplasm] → D-Alanine [cytosol] + H+ [cytosol]

30. Ethanol reversible transport via diffusion (periplasm) (ETOHtrpp)
   Ethanol [periplasm] ⇌ Ethanol [cytosol]
   Genes: none (spontaneous)

31. Iron (II) transport via ABC system (GTP) (periplasm) (FE2Gabcpp)
   GTP [cytosol] + H2O [cytosol] + Fe2+ [periplasm] → Fe2+ [cytosol] + GDP [cytosol] + H+ [cytosol] + Phosphate [cytosol]
   Genes: WP_013007179.1

32. Iron (III) transport via ABC system (GTP) (periplasm) (FE3Gabcpp)
   GTP [cytosol] + H2O [cytosol] + Fe3+ [periplasm] → Fe3+ [cytosol] + GDP [cytosol] + H+ [cytosol] + Phosphate [cytosol]
   Genes: WP_013007179.1

33. Enterochelin transport (secretion) (FEENTERtpp)
   Enterochelin [cytosol] + H+ [periplasm] → H+ [cytosol] + Enterochelin [periplasm]

34. L-glutamate transport via proton symport, reversible (periplasm) (GLUt2rpp)
   L-Glutamate [periplasm] + H+ [periplasm] ⇌ L-Glutamate [cytosol] + H+ [cytosol]

35. Glycerol-3-phosphate : phosphate antiporter (periplasm) (GLYC3Pt6pp)
   Phosphate [cytosol] + Glycerol 3-phosphate [periplasm] → Glycerol 3-phosphate [cytosol] + Phosphate [periplasm]

36. Glycerol transport via channel (periplasm) (GLYCtpp)
   Glycerol [cytosol] ⇌ Glycerol [periplasm]
   Genes: none (spontaneous)

37. H2O transport via diffusion (periplasm) (H2Otpp)
   H2O [periplasm] ⇌ H2O [cytosol]
   Genes: none (spontaneous)

38. L-isoleucine transport via ABC system (periplasm) (ILEabcpp)
   ATP [cytosol] + H2O [cytosol] + L-Isoleucine [periplasm] → ADP [cytosol] + H+ [cytosol] + L-Isoleucine [cytosol] + Phosphate [cytosol]
   Genes: (WP_013007382.1 and WP_013007386.1 and WP_013007781.1 and WP_013007782.1 and WP_041223885.1) or (WP_013007384.1 and WP_013007385.1 and WP_013007386.1 and WP_013007647.1 and WP_041223885.1) or (WP_013007385.1 and WP_013007679.1 and WP_013007680.1 and WP_013007681.1 and WP_013007783.1) or (WP_013007386.1 and WP_013007647.1 and WP_013007781.1 and WP_013007782.1 and WP_041223885.1)

39. KDO(2)-lipid IV A transport via ABC system (periplasm) (K2L4Aabcpp)
   ATP [cytosol] + H2O [cytosol] + KDO(2)-lipid IV(A) [cytosol] → ADP [cytosol] + H+ [cytosol] + Phosphate [cytosol] + KDO(2)-lipid IV(A) [periplasm]
   Genes: WP_013007077.1

40. L-leucine transport via ABC system (periplasm) (LEUabcpp)
   ATP [cytosol] + H2O [cytosol] + L-Leucine [periplasm] → ADP [cytosol] + H+ [cytosol] + L-Leucine [cytosol] + Phosphate [cytosol]
   Genes: (WP_013007386.1 and WP_013007781.1 and WP_013007782.1 and WP_041223885.1) or (WP_013007382.1 and WP_013007386.1 and WP_013007781.1 and WP_013007782.1 and WP_041223885.1) or (WP_013007384.1 and WP_013007385.1 and WP_013007386.1 and WP_013007647.1 and WP_041223885.1) or (WP_013007385.1 and WP_013007679.1 and WP_013007680.1 and WP_013007681.1 and WP_013007783.1) or (WP_013007386.1 and WP_013007647.1 and WP_013007781.1 and WP_013007782.1 and WP_041223885.1)

41. L-lysine transport out via proton antiport (cytoplasm to periplasm) (LYSt3pp)
   L-Lysine [cytosol] + H+ [periplasm] → H+ [cytosol] + L-Lysine [periplasm]
   Genes: WP_013007501.1

42. Methanol reversible transport via diffusion (periplasm) (MEOHtrpp)
   Methanol [periplasm] ⇌ Methanol [cytosol]
   Genes: none (spontaneous)

43. Ammonium transport out via K+ antiport (periplasm) (NH4t4pp)
   Potassium [cytosol] + Ammonium [periplasm] → Ammonium [cytosol] + Potassium [periplasm]
   Genes: WP_013008122.1

44. Oxalate:Formate antiporter (periplasm) (OXFOt4pp)
   Formate [cytosol] + Oxalate [periplasm] ⇌ Oxalate [cytosol] + Formate [periplasm]

45. Phosphatidate transport via ABC system (n-C12:0, periplasm) (PA120abcpp)
   ATP [cytosol] + H2O [cytosol] + 1,2-didodecanoyl-sn-glycerol 3-phosphate [cytosol] → ADP [cytosol] + H+ [cytosol] + Phosphate [cytosol] + 1,2-didodecanoyl-sn-glycerol 3-phosphate [periplasm]
   Genes: WP_013007077.1

46. Phosphatidate transport via ABC system (n-C14:0, periplasm) (PA140abcpp)
   ATP [cytosol] + H2O [cytosol] + 1,2-ditetradecanoyl-sn-glycerol 3-phosphate [cytosol] → ADP [cytosol] + H+ [cytosol] + Phosphate [cytosol] + 1,2-ditetradecanoyl-sn-glycerol 3-phosphate [periplasm]
   Genes: WP_013007077.1

47. Phosphatidate transport via ABC system (n-C14:1, periplasm) (PA141abcpp)
   ATP [cytosol] + H2O [cytosol] + 1,2-ditetradec-7-enoyl-sn-glycerol 3-phosphate [cytosol] → ADP [cytosol] + H+ [cytosol] + Phosphate [cytosol] + 1,2-ditetradec-7-enoyl-sn-glycerol 3-phosphate [periplasm]
   Genes: WP_013007077.1

48. Phosphatidate transport via ABC system (n-C16:0, periplasm) (PA160abcpp)
   ATP [cytosol] + H2O [cytosol] + 1,2-dihexadecanoyl-sn-glycerol 3-phosphate [cytosol] → ADP [cytosol] + H+ [cytosol] + Phosphate [cytosol] + 1,2-dihexadecanoyl-sn-glycerol 3-phosphate [periplasm]
   Genes: WP_013007077.1

49. Phosphatidate transport via ABC system (n-C16:1, periplasm) (PA161abcpp)
   ATP [cytosol] + H2O [cytosol] + 1,2-dihexadec-9-enoyl-sn-glycerol 3-phosphate [cytosol] → ADP [cytosol] + H+ [cytosol] + Phosphate [cytosol] + 1,2-dihexadec-9-enoyl-sn-glycerol 3-phosphate [periplasm]
   Genes: WP_013007077.1

50. Phosphatidate transport via ABC system (n-C18:0, periplasm) (PA180abcpp)
   ATP [cytosol] + H2O [cytosol] + 1,2-dioctadecanoyl-sn-glycerol 3-phosphate [cytosol] → ADP [cytosol] + H+ [cytosol] + Phosphate [cytosol] + 1,2-dioctadecanoyl-sn-glycerol 3-phosphate [periplasm]
   Genes: WP_013007077.1

51. Phosphatidate transport via ABC system (n-C18:1, periplasm) (PA181abcpp)
   ATP [cytosol] + H2O [cytosol] + 1,2-dioctadec-11-enoyl-sn-glycerol 3-phosphate [cytosol] → ADP [cytosol] + H+ [cytosol] + Phosphate [cytosol] + 1,2-dioctadec-11-enoyl-sn-glycerol 3-phosphate [periplasm]
   Genes: WP_013007077.1

52. Phosphatidylethanolamine transport via ABC system (n-C12:0, periplasm) (PE120abcpp)
   ATP [cytosol] + H2O [cytosol] + Phosphatidylethanolamine (didodecanoyl, n-C12:0) [cytosol] → ADP [cytosol] + H+ [cytosol] + Phosphate [cytosol] + Phosphatidylethanolamine (didodecanoyl, n-C12:0) [periplasm]
   Genes: WP_013007077.1

53. Phosphatidylethanolamine transport via ABC system (n-C14:0, periplasm) (PE140abcpp)
   ATP [cytosol] + H2O [cytosol] + Phosphatidylethanolamine (ditetradecanoyl, n-C14:0) [cytosol] → ADP [cytosol] + H+ [cytosol] + Phosphate [cytosol] + Phosphatidylethanolamine (ditetradecanoyl, n-C14:0) [periplasm]
   Genes: WP_013007077.1

54. Phosphatidylethanolamine transport via ABC system (n-C14:1, periplasm) (PE141abcpp)
   ATP [cytosol] + H2O [cytosol] + Phosphatidylethanolamine (ditetradec-7-enoyl, n-C14:1) [cytosol] → ADP [cytosol] + H+ [cytosol] + Phosphate [cytosol] + Phosphatidylethanolamine (ditetradec-7-enoyl, n-C14:1) [periplasm]
   Genes: WP_013007077.1

55. Phosphatidylethanolamine transport via ABC system (n-C16:0, periplasm) (PE160abcpp)
   ATP [cytosol] + H2O [cytosol] + Phosphatidylethanolamine (dihexadecanoyl, n-C16:0) [cytosol] → ADP [cytosol] + H+ [cytosol] + Phosphate [cytosol] + Phosphatidylethanolamine (dihexadecanoyl, n-C16:0) [periplasm]
   Genes: WP_013007077.1

56. Phosphatidylethanolamine transport via ABC system (n-C16:1, periplasm) (PE161abcpp)
   ATP [cytosol] + H2O [cytosol] + Phosphatidylethanolamine (dihexadec-9enoyl, n-C16:1) [cytosol] → ADP [cytosol] + H+ [cytosol] + Phosphate [cytosol] + Phosphatidylethanolamine (dihexadec-9enoyl, n-C16:1) [periplasm]
   Genes: WP_013007077.1

57. Phosphatidylethanolamine transport via ABC system (n-C18:0, periplasm) (PE180abcpp)
   ATP [cytosol] + H2O [cytosol] + Phosphatidylethanolamine (dioctadecanoyl, n-C18:0) [cytosol] → ADP [cytosol] + H+ [cytosol] + Phosphate [cytosol] + Phosphatidylethanolamine (dioctadecanoyl, n-C18:0) [periplasm]
   Genes: WP_013007077.1

58. Phosphatidylethanolamine transport via ABC system (n-C18:1, periplasm) (PE181abcpp)
   ATP [cytosol] + H2O [cytosol] + Phosphatidylethanolamine (dioctadec-11-enoyl, n-C18:1) [cytosol] → ADP [cytosol] + H+ [cytosol] + Phosphate [cytosol] + Phosphatidylethanolamine (dioctadec-11-enoyl, n-C18:1) [periplasm]
   Genes: WP_013007077.1

59. Phosphatidylglycerol transport via ABC system (n-C12:0, periplasm) (PG120abcpp)
   ATP [cytosol] + H2O [cytosol] + Phosphatidylglycerol (didodecanoyl, n-C12:0) [cytosol] → ADP [cytosol] + H+ [cytosol] + Phosphate [cytosol] + Phosphatidylglycerol (didodecanoyl, n-C12:0) [periplasm]
   Genes: WP_013007077.1

60. Phosphatidylglycerol transport via ABC system (n-C14:0, periplasm) (PG140abcpp)
   ATP [cytosol] + H2O [cytosol] + Phosphatidylglycerol (ditetradecanoyl, n-C14:0) [cytosol] → ADP [cytosol] + H+ [cytosol] + Phosphate [cytosol] + Phosphatidylglycerol (ditetradecanoyl, n-C14:0) [periplasm]
   Genes: WP_013007077.1

61. Phosphatidylglycerol transport via ABC system (n-C14:1, periplasm) (PG141abcpp)
   ATP [cytosol] + H2O [cytosol] + Phosphatidylglycerol (ditetradec-7-enoyl, n-C14:1) [cytosol] → ADP [cytosol] + H+ [cytosol] + Phosphate [cytosol] + Phosphatidylglycerol (ditetradec-7-enoyl, n-C14:1) [periplasm]
   Genes: WP_013007077.1

62. Phosphatidylglycerol transport via ABC system (n-C16:0, periplasm) (PG160abcpp)
   ATP [cytosol] + H2O [cytosol] + Phosphatidylglycerol (dihexadecanoyl, n-C16:0) [cytosol] → ADP [cytosol] + H+ [cytosol] + Phosphate [cytosol] + Phosphatidylglycerol (dihexadecanoyl, n-C16:0) [periplasm]
   Genes: WP_013007077.1

63. Phosphatidylglycerol transport via ABC system (n-C16:1, periplasm) (PG161abcpp)
   ATP [cytosol] + H2O [cytosol] + Phosphatidylglycerol (dihexadec-9-enoyl, n-C16:1) [cytosol] → ADP [cytosol] + H+ [cytosol] + Phosphate [cytosol] + Phosphatidylglycerol (dihexadec-9-enoyl, n-C16:1) [periplasm]
   Genes: WP_013007077.1

64. Phosphatidylglycerol transport via ABC system (n-C18:0, periplasm) (PG180abcpp)
   ATP [cytosol] + H2O [cytosol] + Phosphatidylglycerol (dioctadecanoyl, n-C18:0) [cytosol] → ADP [cytosol] + H+ [cytosol] + Phosphate [cytosol] + Phosphatidylglycerol (dioctadecanoyl, n-C18:0) [periplasm]
   Genes: WP_013007077.1

65. Phosphatidylglycerol transport via ABC system (n-C18:1, periplasm) (PG181abcpp)
   ATP [cytosol] + H2O [cytosol] + Phosphatidylglycerol (dioctadec-11-enoyl, n-C18:1) [cytosol] → ADP [cytosol] + H+ [cytosol] + Phosphate [cytosol] + Phosphatidylglycerol (dioctadec-11-enoyl, n-C18:1) [periplasm]
   Genes: WP_013007077.1

66. Phosphatidylglycerophosphate transport via ABC system (n-C12:0, periplasm) (PGP120abcpp)
   ATP [cytosol] + H2O [cytosol] + Phosphatidylglycerophosphate (didodecanoyl, n-C12:0) [cytosol] → ADP [cytosol] + H+ [cytosol] + Phosphate [cytosol] + Phosphatidylglycerophosphate (didodecanoyl, n-C12:0) [periplasm]
   Genes: WP_013007077.1

67. Phosphatidylglycerophosphate transport via ABC system (n-C14:0, periplasm) (PGP140abcpp)
   ATP [cytosol] + H2O [cytosol] + Phosphatidylglycerophosphate (ditetradecanoyl, n-C14:0) [cytosol] → ADP [cytosol] + H+ [cytosol] + Phosphate [cytosol] + Phosphatidylglycerophosphate (ditetradecanoyl, n-C14:0) [periplasm]
   Genes: WP_013007077.1

68. Phosphatidylglycerophosphate transport via ABC system (n-C14:1, periplasm) (PGP141abcpp)
   ATP [cytosol] + H2O [cytosol] + Phosphatidylglycerophosphate (ditetradec-7-enoyl, n-C14:1) [cytosol] → ADP [cytosol] + H+ [cytosol] + Phosphate [cytosol] + Phosphatidylglycerophosphate (ditetradec-7-enoyl, n-C14:1) [periplasm]
   Genes: WP_013007077.1

69. Phosphatidylglycerophosphate transport via ABC system (n-C16:0, periplasm) (PGP160abcpp)
   ATP [cytosol] + H2O [cytosol] + Phosphatidylglycerophosphate (dihexadecanoyl, n-C16:0) [cytosol] → ADP [cytosol] + H+ [cytosol] + Phosphate [cytosol] + Phosphatidylglycerophosphate (dihexadecanoyl, n-C16:0) [periplasm]
   Genes: WP_013007077.1

70. Phosphatidylglycerophosphate transport via ABC system (n-C16:1, periplasm) (PGP161abcpp)
   ATP [cytosol] + H2O [cytosol] + Phosphatidylglycerophosphate (dihexadec-9-enoyl, n-C16:1) [cytosol] → ADP [cytosol] + H+ [cytosol] + Phosphate [cytosol] + Phosphatidylglycerophosphate (dihexadec-9-enoyl, n-C16:1) [periplasm]
   Genes: WP_013007077.1

71. Phosphatidylglycerophosphate transport via ABC system (n-C18:0, periplasm) (PGP180abcpp)
   ATP [cytosol] + H2O [cytosol] + Phosphatidylglycerophosphate (dioctadecanoyl, n-C18:0) [cytosol] → ADP [cytosol] + H+ [cytosol] + Phosphate [cytosol] + Phosphatidylglycerophosphate (dioctadecanoyl, n-C18:0) [periplasm]
   Genes: WP_013007077.1

72. Phosphatidylglycerophosphate transport via ABC system (n-C18:1, periplasm) (PGP181abcpp)
   ATP [cytosol] + H2O [cytosol] + Phosphatidylglycerophosphate (dioctadec-11-enoyl, n-C18:1) [cytosol] → ADP [cytosol] + H+ [cytosol] + Phosphate [cytosol] + Phosphatidylglycerophosphate (dioctadec-11-enoyl, n-C18:1) [periplasm]
   Genes: WP_013007077.1

73. Protoheme transport via ABC system (periplasm) (PHEMEabcpp), EC 3.6.3.41
   ATP [cytosol] + H2O [cytosol] + Protoheme [cytosol] → ADP [cytosol] + H+ [cytosol] + Phosphate [cytosol] + Protoheme [periplasm]
   Genes: WP_013006852.1 and WP_013006853.1 and WP_013006854.1

74. Phosphate transport in via three Na+ symporter (periplasm) (PIt7ipp)
   3 Sodium [periplasm] + Phosphate [periplasm] → 3 Sodium [cytosol] + Phosphate [cytosol]
   Genes: WP_013006841.1

75. Inorganic diphosphatase (one proton translocation) (periplasm) (PPA_1pp), EC 3.6.1.1
   H2O [cytosol] + Diphosphate [cytosol] → 2 Phosphate [cytosol] + H+ [periplasm]
   Genes: WP_013007205.1

76. H+/Propionate symporter (periplasm) (PPAt2pp)
   H+ [periplasm] + Propionate (n-C3:0) [periplasm] → H+ [cytosol] + Propionate (n-C3:0) [cytosol]
   Genes: WP_041223687.1

77. Na+/Propionate symporter (periplasm) (PPAt4pp)
   Sodium [periplasm] + Propionate (n-C3:0) [periplasm] → Sodium [cytosol] + Propionate (n-C3:0) [cytosol]
   Genes: WP_041223687.1

78. L-Prolinylglycine (Pro-Gly) transport via ABC system (periplasm) (PROGLYabcpp)
   ATP [cytosol] + H2O [cytosol] + L-Prolinylglycine [periplasm] → ADP [cytosol] + H+ [cytosol] + Phosphate [cytosol] + L-Prolinylglycine [cytosol]
   Genes: WP_013008758.1 and WP_013008759.1 and WP_013008760.1 and WP_013008761.1 and WP_013008762.1

79. Pyruvate reversible transport via proton symport (periplasm) (PYRt2rpp)
   H+ [periplasm] + Pyruvate [periplasm] ⇌ H+ [cytosol] + Pyruvate [cytosol]
   Genes: WP_041223687.1

80. Pyruvate transport via sodium symport (PYRt4pp)
   Sodium [periplasm] + Pyruvate [periplasm] → Sodium [cytosol] + Pyruvate [cytosol]
   Genes: WP_041223687.1

81. L-threonine transport via ABC system (periplasm) (THRabcpp)
   ATP [cytosol] + H2O [cytosol] + L-Threonine [periplasm] → ADP [cytosol] + H+ [cytosol] + Phosphate [cytosol] + L-Threonine [cytosol]
   Genes: (WP_013007382.1 and WP_013007386.1 and WP_013007781.1 and WP_013007782.1 and WP_041223885.1) or (WP_013007384.1 and WP_013007385.1 and WP_013007386.1 and WP_013007647.1 and WP_041223885.1) or (WP_013007386.1 and WP_013007647.1 and WP_013007781.1 and WP_013007782.1 and WP_041223885.1)

82. L-valine transport via ABC system (periplasm) (VALabcpp)
   ATP [cytosol] + H2O [cytosol] + L-Valine [periplasm] → ADP [cytosol] + H+ [cytosol] + Phosphate [cytosol] + L-Valine [cytosol]
   Genes: (WP_013007382.1 and WP_013007386.1 and WP_013007781.1 and WP_013007782.1 and WP_041223885.1) or (WP_013007384.1 and WP_013007385.1 and WP_013007386.1 and WP_013007647.1 and WP_041223885.1) or (WP_013007385.1 and WP_013007679.1 and WP_013007680.1 and WP_013007681.1 and WP_013007783.1) or (WP_013007386.1 and WP_013007647.1 and WP_013007781.1 and WP_013007782.1 and WP_041223885.1)

83. L-arginine transport via ABC system (periplasm) (ARGabcpp), EC 3.6.3.21
   ATP [cytosol] + H2O [cytosol] + L-Arginine [periplasm] → ADP [cytosol] + L-Arginine [cytosol] + H+ [cytosol] + Phosphate [cytosol]

84. L-arginine transport out via proton antiport (cytoplasm to periplasm) (ARGt3pp)
   L-Arginine [cytosol] + H+ [periplasm] → H+ [cytosol] + L-Arginine [periplasm]
   Genes: WP_013007501.1

85. Arsenate reversible transport via symport (periplasm) (ASO4rt2rpp)
   H+ [periplasm] + Arsenate [periplasm] ⇌ Arsenate [cytosol] + H+ [cytosol]

86. Arsenate transporter via sodium antiport (periplasm) (ASO4t4pp)
   Arsenate [cytosol] + Sodium [periplasm] → Sodium [cytosol] + Arsenate [periplasm]
   Genes: WP_013008159.1

87. Indole transport via proton symport, irreversible (periplasm) (INDOLEt2pp)
   H+ [cytosol] + Indole [cytosol] → H+ [periplasm] + Indole [periplasm]
   Genes: WP_013007346.1

88. Indole transport via proton symport, reversible (periplasm) (INDOLEt2rpp)
   H+ [periplasm] + Indole [periplasm] ⇌ H+ [cytosol] + Indole [cytosol]

Genes: WP_013007652.1, WP_041223687.1, WP_013008758.1, WP_013008759.1, WP_013008760.1, WP_013008761.1, WP_013008762.1, WP_013007501.1, WP_013008159.1, WP_013008854.1, WP_013007179.1, WP_013007382.1, WP_013007386.1, WP_013007781.1, WP_013007782.1, WP_041223885.1, WP_013007384.1, WP_013007385.1, WP_013007647.1, WP_013007679.1, WP_013007680.1, WP_013007681.1, WP_013007783.1, WP_013007346.1, WP_013007077.1, WP_013008122.1, WP_013006852.1, WP_013006853.1, WP_013006854.1, WP_013006841.1, WP_013007205.1